# Biotin metabolism - Pseudomonas juntendi
KEGG pathway pju00780
Organism: Pseudomonas juntendi (Prokaryotes > Bacteria > other Gammaproteobacteria > Pseudomonas)
Derived from the reference map by orthology, which does not show that the pathway is active here.
Class: Metabolism > Metabolism of cofactors and vitamins

Biotin (vitamin H or vitamin B7) is the essential cofactor of biotin-dependent carboxylases, such as pyruvate carboxylase and acetyl-CoA carboxylase. Mammals cannot synthesize biotin, while in bacteria, fungi, and plants it is synthesized from pimelate thioester through different pathways. In E. coli and many organisms, pimelate thioester is derived from malonyl-ACP. The pathway starts with the methylation to malonyl-ACP methyl ester, followed by the fatty acid chain elongation cycle to form pimeloyl-ACP methyl ester, which is then demethylated to form pimeloyl-ACP. Pimeloyl-ACP is converted to biotin through the final four steps in the biotin bicyclic ring assembly, which are conserved among biotin-producing organisms. In B. subtilis, biotin is derived from pimeloyl-ACP formed by oxidative cleavage of long-chain acyl-ACPs. Some bacteria synthesize biotin from pimeloyl-CoA derived from pimelate. Biotin is covalently attached to biotin-dependent carboxylase by biotin protein ligase, also known as holocarboxylase synthase in mammals, to form an active holocarboxylase. After degradation of the biotinylated carboxylase into biocytin, it is further degraded by biotinidase to release free biotin, which is recycled in holocarboxylase synthesis. Biotin is catabolized by beta-oxidation of the valeric acid side chain or oxidation of sulfur in the heterocyclic ring.

Biotin biosynthesis, pimeloyl-ACP/CoA => biotin (module M00123, complete in this genome)
(1) Pimeloyl-[acyl-carrier protein] => 8-Amino-7-oxononanoate. Pimeloyl-[acyl-carrier protein] + L-Alanine <=> 8-Amino-7-oxononanoate + Acyl-carrier protein + CO2 (R10124, EC 2.3.1.47). Catalysed by 8-amino-7-oxononanoate synthase: bioF (L1P09_01695).
(2) New starting compound: Pimeloyl-CoA => 8-Amino-7-oxononanoate. Pimeloyl-CoA + L-Alanine <=> 8-Amino-7-oxononanoate + CoA + CO2 (R03210, EC 2.3.1.47). Catalysed by 8-amino-7-oxononanoate synthase: bioF.
(3) 8-Amino-7-oxononanoate => 7,8-Diaminononanoate. S-Adenosyl-L-methionine + 8-Amino-7-oxononanoate <=> S-Adenosyl-4-methylthio-2-oxobutanoate + 7,8-Diaminononanoate (R03231, EC 2.6.1.62). Catalysed by adenosylmethionine---8-amino-7-oxononanoate aminotransferase: L1P09_23085.
(4) 7,8-Diaminononanoate => Dethiobiotin. ATP + 7,8-Diaminononanoate + CO2 <=> ADP + Orthophosphate + Dethiobiotin (R03182, EC 6.3.3.3). Catalysed by dethiobiotin synthetase: bioD (L1P09_01710).
(5) Dethiobiotin => Biotin. Dethiobiotin + Sulfur donor + 2 S-Adenosyl-L-methionine + 2 e- + 2 H+ <=> Biotin + 2 L-Methionine + 2 5'-Deoxyadenosine (R01078, EC 2.8.1.6). Catalysed by biotin synthase: bioB (L1P09_01690).

Pimeloyl-ACP biosynthesis, BioC-BioH pathway, malonyl-ACP => pimeloyl-ACP (module M00572, partly present)
(1) Malonyl-[acyl-carrier protein] => Malonyl-[acp] methyl ester. S-Adenosyl-L-methionine + Malonyl-[acyl-carrier protein] <=> S-Adenosyl-L-homocysteine + Malonyl-[acp] methyl ester (R09543, EC 2.1.1.197). Catalysed by malonyl-CoA O-methyltransferase: bioC (L1P09_01705).
(2) Malonyl-[acp] methyl ester => 3-Ketoglutaryl-[acp] methyl ester. Malonyl-[acp] methyl ester + Malonyl-[acyl-carrier protein] <=> 3-Ketoglutaryl-[acp] methyl ester + CO2 + Acyl-carrier protein (R10115, EC 2.3.1.179, 2.3.1.41). Catalysed by 3-oxoacyl-[acyl-carrier-protein] synthase I: fabB (L1P09_16465); 3-oxoacyl-[acyl-carrier-protein] synthase II: fabF (L1P09_18440).
(3) 3-Ketoglutaryl-[acp] methyl ester => 3-Hydroxyglutaryl-[acp] methyl ester. 3-Ketoglutaryl-[acp] methyl ester + NADPH + H+ <=> 3-Hydroxyglutaryl-[acp] methyl ester + NADP+ (R10116, EC 1.1.1.100). Catalysed by 3-oxoacyl-[acyl-carrier protein] reductase: L1P09_02800, fabG (L1P09_18450), L1P09_18765.
(4) 3-Hydroxyglutaryl-[acp] methyl ester => Enoylglutaryl-[acp] methyl ester. 3-Hydroxyglutaryl-[acp] methyl ester <=> Enoylglutaryl-[acp] methyl ester + H2O (R10117, EC 4.2.1.59). Catalysed by 3-hydroxyacyl-[acyl-carrier-protein] dehydratase: fabZ (L1P09_05300).
(5) Enoylglutaryl-[acp] methyl ester => Glutaryl-[acp] methyl ester. Reaction R10118. No gene is listed for this step.
(6) Glutaryl-[acp] methyl ester => 3-Ketopimeloyl-[acp] methyl ester. Glutaryl-[acp] methyl ester + Malonyl-[acyl-carrier protein] <=> 3-Ketopimeloyl-[acp] methyl ester + CO2 + Acyl-carrier protein (R10119, EC 2.3.1.179, 2.3.1.41). Catalysed by 3-oxoacyl-[acyl-carrier-protein] synthase I: fabB; 3-oxoacyl-[acyl-carrier-protein] synthase II: fabF.
(7) 3-Ketopimeloyl-[acp] methyl ester => 3-Hydroxypimeloyl-[acp] methyl ester. 3-Ketopimeloyl-[acp] methyl ester + NADPH + H+ <=> 3-Hydroxypimeloyl-[acp] methyl ester + NADP+ (R10120, EC 1.1.1.100). Catalysed by 3-oxoacyl-[acyl-carrier protein] reductase: L1P09_02800, fabG, L1P09_18765.
(8) 3-Hydroxypimeloyl-[acp] methyl ester => Enoylpimeloyl-[acp] methyl ester. 3-Hydroxypimeloyl-[acp] methyl ester <=> Enoylpimeloyl-[acp] methyl ester + H2O (R10121, EC 4.2.1.59). Catalysed by 3-hydroxyacyl-[acyl-carrier-protein] dehydratase: fabZ.
(9) Enoylpimeloyl-[acp] methyl ester => Pimeloyl-[acyl-carrier protein] methyl ester. Reaction R10122. No gene is listed for this step.
(10) Pimeloyl-[acyl-carrier protein] methyl ester => Pimeloyl-[acyl-carrier protein]. Pimeloyl-[acyl-carrier protein] methyl ester + H2O <=> Pimeloyl-[acyl-carrier protein] + Methanol (R09725, EC 3.1.1.85). Catalysed by pimeloyl-[acyl-carrier protein] methyl ester esterase: L1P09_01700.

Further reactions
  8-Amino-7-(carboxyamino)nonanoate => Dethiobiotin. 8-Amino-7-(carboxyamino)nonanoate + ATP <=> Dethiobiotin + ADP + Orthophosphate (R12934, EC 6.3.3.3). Catalysed by dethiobiotin synthetase: bioD.
  Biotin => Biotinyl-5'-AMP. ATP + Biotin <=> Diphosphate + Biotinyl-5'-AMP (R01074, EC 6.3.4.15). Catalysed by BirA family transcriptional regulator, biotin operon repressor / biotin---[acetyl-CoA-carboxylase] ligase: birA (L1P09_02080).
  Biotinyl-5'-AMP => Holo-[carboxylase]. Biotinyl-5'-AMP + Apo-[carboxylase] <=> AMP + Holo-[carboxylase] (R05145, EC 6.3.4.15). Catalysed by BirA family transcriptional regulator, biotin operon repressor / biotin---[acetyl-CoA-carboxylase] ligase: birA.

Modules complete in this genome
  Biotin biosynthesis, pimeloyl-ACP/CoA => biotin (M00123)
